ecModel_batch_improved (Yeast-Species-GEMs, ec_Kluyveromyces_lactis_GEM): Reactions with no subsystem (part 2 of 19)
Organism: Kluyveromyces lactis
3572 reactions and 668 genes.

- 0.0036 dAMP + 0.0024 dCMP + 0.0024 dGMP + 0.0036 dTMP -> DNA in the cytoplasm. DNA pseudoreaction, no gene assigned.
- ATP + dAMP + 1.1111e-05 prot_Q6CR25 -> ADP + dADP in the cytoplasm. deoxyadenylate kinase (No1), encoded by Q6CR25_KLULA.
- TRX1 disulphide [cytoplasm] -> TRX1 disulphide [nucleus]. TRX1 disulphide transport, no gene assigned. NOTES: added after Gapfilling (PR #185); MNXR104921
- TRX1 disulphide [nucleus] -> TRX1 disulphide [cytoplasm]. TRX1 disulphide transport (reversible), no gene assigned. NOTES: added after Gapfilling (PR #185); MNXR104921
- CTP + TRX1 -> dCTP + H2O + TRX1 disulphide in the cytoplasm. ribonucleoside-triphosphate reductase (CTP), encoded by Q6CN03_KLULA.
- GTP + TRX1 -> dGTP + H2O + TRX1 disulphide in the cytoplasm. ribonucleoside-triphosphate reductase (GTP), encoded by Q6CN03_KLULA.
- dGTP + H2O -> dGDP + H+ + phosphate in the cytoplasm. nucleoside-triphosphatase (dGTP), no gene assigned.
- dGDP [cytoplasm] -> dGDP [nucleus]. dGDP transport, no gene assigned.
- dGDP [nucleus] -> dGDP [cytoplasm]. dGDP transport (reversible), no gene assigned.
- dGDP + H2O -> dGMP + H+ + phosphate in the cytoplasm. nucleoside-diphosphatase (dGDP), no gene assigned.
- UTP + TRX1 -> dUTP + H2O + TRX1 disulphide in the cytoplasm. ribonucleoside-triphosphate reductase (UTP), encoded by Q6CN03_KLULA.
- TRX1 [cytoplasm] -> TRX1 [peroxisome]. reduced thioredoxin transport, no gene assigned.
- TRX1 [peroxisome] -> TRX1 [cytoplasm]. reduced thioredoxin transport (reversible), no gene assigned.
- TRX1 + L-methionine (S)-S-oxide -> H2O + L-methionine + TRX1 disulphide in the cytoplasm. L-methionine:thioredoxin-disulfide S-oxidoreductase (reversible) (EC 1.8.4.11), encoded by Q6CYD3_KLULA. NOTES: added after new annotation (PR #142)
- L-methionine [cytoplasm] -> L-methionine [vacuole]. L-methionine transport, vacuoluar, no gene assigned. NOTES: added after the Biolog update (PR #149); L-methionine_N Source
- L-methionine [vacuole] -> L-methionine [cytoplasm]. L-methionine transport, vacuoluar (reversible), no gene assigned. NOTES: added after the Biolog update (PR #149); L-methionine_N Source
- H+ [cytoplasm] + L-methionine [cytoplasm] -> H+ [extracellular] + L-methionine [extracellular]. L-methionine transport (reversible), encoded by Q6CQ20_KLULA or KLLA0_C01606g or Q6CW55_KLULA or Q6CVB8_KLULA or Q6CX68_KLULA or KLLA0_A06886g or Q6CX27_KLULA or KLLA0_F01012g.
- H+ [extracellular] + L-methionine [extracellular] -> H+ [cytoplasm] + L-methionine [cytoplasm]. L-methionine transport, encoded by Q6CQ20_KLULA or KLLA0_C01606g or Q6CW55_KLULA or Q6CVB8_KLULA or Q6CX68_KLULA or KLLA0_A06886g or Q6CX27_KLULA or KLLA0_F01012g.
- acetate + L-methionine -> H2O + N(alpha)-acetyl-L-methionine in the cytoplasm. N-Acyl-Aliphatic-L-Amino Acid Amidohydrolase (reversible) (EC 3.5.1.14), no gene assigned. NOTES: added after the Biolog update (PR #149); bigg:RE2640C;N(alpha)-acetyl-L-methionine_S Source
- H2O + N(alpha)-acetyl-L-methionine -> acetate + L-methionine in the cytoplasm. N-Acyl-Aliphatic-L-Amino Acid Amidohydrolase (EC 3.5.1.14), no gene assigned. NOTES: added after the Biolog update (PR #149); bigg:RE2640C;N(alpha)-acetyl-L-methionine_S Source
- acetate [cytoplasm] -> acetate [extracellular]. acetate transport, encoded by KLLA0_A00242g or KLLA0_E11881g.
- acetate [extracellular] -> acetate [cytoplasm]. acetate transport (reversible), encoded by KLLA0_A00242g or KLLA0_E11881g.
- acetate [cytoplasm] -> acetate [nucleus]. acetate transport, no gene assigned.
- acetate [nucleus] -> acetate [cytoplasm]. acetate transport (reversible), no gene assigned.
- acetate + H+ + Hydroquinone -> H2O + 4-hydroxyphenyl acetate in the cytoplasm. Carboxylic ester hydrolases (EC 3.1.1.-, 3.1.1.2), no gene assigned. NOTES: metabolites observed in metabolomics data (PR #156)
- acetate [cytoplasm] -> acetate [endoplasmic reticulum]. acetate transport, no gene assigned. NOTES: added after Gapfilling (PR #185); MNXR95431
- acetate [endoplasmic reticulum] -> acetate [cytoplasm]. acetate transport (reversible), no gene assigned. NOTES: added after Gapfilling (PR #185); MNXR95431
- H+ [cytoplasm] + N(alpha)-acetyl-L-methionine [cytoplasm] -> H+ [extracellular] + N(alpha)-acetyl-L-methionine [extracellular]. N-Acetylmethionine transport via proton symport (reversible), no gene assigned. NOTES: added after the Biolog update (PR #149); seed:rxn12570;N(alpha)-acetyl-L-methionine_S Source
- H+ [extracellular] + N(alpha)-acetyl-L-methionine [extracellular] -> H+ [cytoplasm] + N(alpha)-acetyl-L-methionine [cytoplasm]. N-Acetylmethionine transport via proton symport, no gene assigned. NOTES: added after the Biolog update (PR #149); seed:rxn12570;N(alpha)-acetyl-L-methionine_S Source
- L-methionine + L-alanine -> pmet_r_4156_REV in the vacuole. Methionine aminopeptidase 2 (MAP 2) (MetAP 2) (EC 3.4.11.18) (Peptidase M) (reversible) (arm), encoded by MAP2 or Q6CQB2_KLULA.
- 1.177e-05 prot_Q6CP80 [cytoplasm] + pmet_r_4156_REV [vacuole] -> H2O [vacuole] + Met-Ala [vacuole]. Methionine aminopeptidase 2 (MAP 2) (MetAP 2) (EC 3.4.11.18) (Peptidase M) (reversible) (No1), encoded by MAP2.
- H+ [vacuole] + Met-Ala [vacuole] -> H+ [cytoplasm] + Met-Ala [cytoplasm]. Met-Ala transport via proton symport (cytosol to vacuole) (reversible), no gene assigned. NOTES: added after the Biolog update (PR #149); Met-Ala_N Source
- H+ [cytoplasm] + Met-Ala [cytoplasm] -> H+ [vacuole] + Met-Ala [vacuole]. Met-Ala transport via proton symport (cytosol to vacuole), no gene assigned. NOTES: added after the Biolog update (PR #149); Met-Ala_N Source
- H2O + Met-Ala -> pmet_r_4156 in the vacuole. Methionine aminopeptidase 2 (MAP 2) (MetAP 2) (EC 3.4.11.18) (Peptidase M) (arm), encoded by MAP2 or Q6CQB2_KLULA.
- pmet_r_4156 [vacuole] + 1.177e-05 prot_Q6CP80 [cytoplasm] -> L-methionine [vacuole] + L-alanine [vacuole]. Methionine aminopeptidase 2 (MAP 2) (MetAP 2) (EC 3.4.11.18) (Peptidase M) (No1), encoded by MAP2.
- pmet_r_4156 [vacuole] + 1.177e-05 prot_Q6CQB2 [cytoplasm] -> L-methionine [vacuole] + L-alanine [vacuole]. Methionine aminopeptidase 2 (MAP 2) (MetAP 2) (EC 3.4.11.18) (Peptidase M) (No2), encoded by Q6CQB2_KLULA.
- H+ [cytoplasm] + Met-Ala [cytoplasm] -> H+ [extracellular] + Met-Ala [extracellular]. Met-Ala transport via proton symport (extracellular to cytosol) (reversible), encoded by Q6CNF7_KLULA or Q6CS89_KLULA or KLLA0_D11330g. NOTES: added after the Biolog update (PR #149); Met-Ala_N Source
- H+ [extracellular] + Met-Ala [extracellular] -> H+ [cytoplasm] + Met-Ala [cytoplasm]. Met-Ala transport via proton symport (extracellular to cytosol), encoded by Q6CNF7_KLULA or Q6CS89_KLULA or KLLA0_D11330g. NOTES: added after the Biolog update (PR #149); Met-Ala_N Source
- 1.177e-05 prot_Q6CQB2 [cytoplasm] + pmet_r_4156_REV [vacuole] -> H2O [vacuole] + Met-Ala [vacuole]. Methionine aminopeptidase 2 (MAP 2) (MetAP 2) (EC 3.4.11.18) (Peptidase M) (reversible) (No2), encoded by Q6CQB2_KLULA.
- TRX1 + L-Methionine S-oxide -> H2O + L-methionine + TRX1 disulphide in the cytoplasm. L-methionine:oxidized-thioredoxin S-oxidoreductase (reversible) (EC 1.8.4.14), encoded by KLLA0_F26587g. NOTES: added after new annotation (PR #142)
- L-Methionine S-oxide [cytoplasm] -> L-Methionine S-oxide [extracellular]. L-methionine S-oxide transport via diffusion (extracellular) (reversible), no gene assigned. NOTES: added after the Biolog update (PR #149); seed:rxn08915;L-Methionine S-oxide_S Source
- L-Methionine S-oxide [extracellular] -> L-Methionine S-oxide [cytoplasm]. L-methionine S-oxide transport via diffusion (extracellular), no gene assigned. NOTES: added after the Biolog update (PR #149); seed:rxn08915;L-Methionine S-oxide_S Source
- pmet_r_0026 + 2.584e-07 prot_Q6CKK3 -> 2-oxoglutarate + L-methionine in the cytoplasm. 2-keto-4-methylthiobutyrate transamination (No2), encoded by Q6CKK3_KLULA.
- pmet_r_0026 + 2.584e-07 prot_Q6CR82 -> 2-oxoglutarate + L-methionine in the cytoplasm. 2-keto-4-methylthiobutyrate transamination (No3), encoded by Q6CR82_KLULA.
- H2O + NAD + 5-oxopentanoate -> 2 H+ + NADH + glutarate in the cytoplasm. glutarate-semialdehyde:NAD+ oxidoreductase (EC 1.2.1.20), no gene assigned. NOTES: added after Gapfilling;
- H2O + L-cysteinylglycine -> L-cysteine + L-glycine in the cytoplasm. L-cysteinylglycine dipeptidase (EC 3.4.13.-), encoded by Q6CYE6_KLULA. NOTES: added after new annotation (PR #142)
- H+ + L-cysteine + L-glycine + O-acetyl-L-homoserine + ribose-5-phosphate -> 4-methyl-5-(2-phosphonooxyethyl)thiazole + acetate + ammonium + carbon dioxide + gamma-aminobutyrate + 3 H2O + pyruvate in the cytoplasm. thiazole phosphate synthesis (ribose 5-phosphate), no gene assigned.
- D-xylulose 5-phosphate + H+ + L-cysteine + L-glycine + O-acetyl-L-homoserine -> 4-methyl-5-(2-phosphonooxyethyl)thiazole + acetate + ammonium + carbon dioxide + gamma-aminobutyrate + 3 H2O + pyruvate in the cytoplasm. thiazole phosphate synthesis (xylulose 5-phosphate), no gene assigned.
- H+ [cytoplasm] + L-cysteine [cytoplasm] -> H+ [extracellular] + L-cysteine [extracellular]. L-cystine transport (reversible), encoded by KLLA0_C01606g or Q6CW55_KLULA or Q6CX68_KLULA or KLLA0_A06886g or Q6CX27_KLULA or KLLA0_F01012g.
- H+ [extracellular] + L-cysteine [extracellular] -> H+ [cytoplasm] + L-cysteine [cytoplasm]. L-cystine transport, encoded by KLLA0_C01606g or Q6CW55_KLULA or Q6CX68_KLULA or KLLA0_A06886g or Q6CX27_KLULA or KLLA0_F01012g.
- L-cysteine + L-glycine -> H2O + L-cysteinylglycine in the cytoplasm. L-cysteinylglycine dipeptidase (reversible) (EC 3.4.13.-), encoded by Q6CYE6_KLULA. NOTES: added after new annotation (PR #142)
- H+ [cytoplasm] + L-cysteinylglycine [cytoplasm] -> H+ [mitochondrion] + L-cysteinylglycine [mitochondrion]. L-cysteinylglycine transport, no gene assigned. NOTES: added after Gapfilling (PR #185); MNXR97002
- 2-oxoglutarate + L-cysteinylglycine -> H2O + N-(4-oxoglutarate)-L-cysteinylglycine in the mitochondrion. Deaminated glutathione amidase (dGSH amidase) (EC 3.5.1.-) (Nitrilase homolog 1) (reversible), encoded by Q6CN52_KLULA. NOTES: added after new annotation (PR #142)
- H2O + N-(4-oxoglutarate)-L-cysteinylglycine -> 2-oxoglutarate + L-cysteinylglycine in the mitochondrion. Deaminated glutathione amidase (dGSH amidase) (EC 3.5.1.-) (Nitrilase homolog 1), encoded by Q6CN52_KLULA. NOTES: added after new annotation (PR #142)
- H+ [mitochondrion] + L-cysteinylglycine [mitochondrion] -> H+ [cytoplasm] + L-cysteinylglycine [cytoplasm]. L-cysteinylglycine transport (reversible), no gene assigned. NOTES: added after Gapfilling (PR #185); MNXR97002
- acetyl-CoA + L-cysteine -> coenzyme A + H+ + N-acetyl-L-cysteine in the cytoplasm. Amino-Acid N-Acetyltransferase (reversible), no gene assigned. NOTES: added after the Biolog update (PR #149); bigg:RE2223M;N-acetyl-L-cysteine_S Source
- coenzyme A + H+ + N-acetyl-L-cysteine -> acetyl-CoA + L-cysteine in the cytoplasm. Amino-Acid N-Acetyltransferase, no gene assigned. NOTES: added after the Biolog update (PR #149); bigg:RE2223M;N-acetyl-L-cysteine_S Source
- 2-methylbutanol + acetyl-CoA -> 2-methylbutyl acetate + coenzyme A in the cytoplasm. alcohol acetyltransferase (2-methylbutanol) (EC 2.3.1.84), encoded by Q6CJX7_KLULA.
- 2-methylbutyl acetate [cytoplasm] -> 2-methylbutyl acetate [extracellular]. 2-methylbutyl transport, no gene assigned.
- acetyl-CoA + ethanol -> coenzyme A + ethyl acetate in the cytoplasm. alcohol acetyltransferase (ethanol) (EC 2.3.1.84), encoded by Q6CJX7_KLULA.
- ethyl acetate [cytoplasm] -> ethyl acetate [extracellular]. acetic ester transport, no gene assigned.
- acetyl-CoA + isoamylol -> coenzyme A + isoamyl acetate in the cytoplasm. alcohol acetyltransferase (isoamyl alcohol) (EC 2.3.1.84), encoded by Q6CJX7_KLULA.
- isoamyl acetate [cytoplasm] -> isoamyl acetate [extracellular]. isoamyl acetate transport, no gene assigned.
- acetyl-CoA + isobutanol -> coenzyme A + isobutyl acetate in the cytoplasm. alcohol acetyltransferase (isobutyl alcohol) (EC 2.3.1.84), encoded by Q6CJX7_KLULA.
- isobutyl acetate [cytoplasm] -> isobutyl acetate [extracellular]. isobutyl acetate transport, no gene assigned.
- 2-phenylethanol + acetyl-CoA -> coenzyme A + phenethyl acetate in the cytoplasm. alcohol acetyltransferase (phenylethanol alcohol) (EC 2.3.1.84), encoded by Q6CJX7_KLULA.
- phenethyl acetate [cytoplasm] -> phenethyl acetate [extracellular]. phenethyl acetate transport, no gene assigned.
- acetyl-CoA + L-serine -> coenzyme A + O-acetyl-L-serine in the cytoplasm. serine O-acetyltransferase, encoded by (Q6CKS5_KLULA and Q6CNP8_KLULA and Q6CPP2_KLULA) or (Q6CKS5_KLULA and Q6CNP8_KLULA).
- acetyl-CoA [cytoplasm] -> acetyl-CoA [nucleus]. acetyl-CoA transport, no gene assigned.
- acetyl-CoA [nucleus] -> acetyl-CoA [cytoplasm]. acetyl-CoA transport (reversible), no gene assigned.
- acetyl-CoA + spermine -> coenzyme A + H+ + N(1)-acetylspermine in the cytoplasm. diamine transaminase, encoded by Q6CNS8_KLULA.
- acetyl-CoA + spermidine -> coenzyme A + H+ + N(1)-acetylspermidine in the cytoplasm. spermidine acetyltransferase, no gene assigned.
- acetyl-CoA + L-lysine -> coenzyme A + H+ + N(6)-acetyl-L-lysine in the cytoplasm. acetyl-CoA:L-lysine N6-acetyltransferase (EC 2.3.1.-), no gene assigned. NOTES: added after Gapfilling;
- H+ [cytoplasm] + N-acetyl-L-cysteine [cytoplasm] -> H+ [extracellular] + N-acetyl-L-cysteine [extracellular]. Acetylcysteine transport via proton symport (reversible), no gene assigned. NOTES: added after the Biolog update (PR #149); seed:rxn12528;N-acetyl-L-cysteine_S Source
- H+ [extracellular] + N-acetyl-L-cysteine [extracellular] -> H+ [cytoplasm] + N-acetyl-L-cysteine [cytoplasm]. Acetylcysteine transport via proton symport, no gene assigned. NOTES: added after the Biolog update (PR #149); seed:rxn12528;N-acetyl-L-cysteine_S Source
- ATP [cytoplasm] + H2O [cytoplasm] + L-cysteine [extracellular] -> ADP [cytoplasm] + H+ [cytoplasm] + L-cysteine [cytoplasm] + phosphate [cytoplasm]. MNXR97026 (EC 3.6.3.21), encoded by Q6CV74_KLULA.
- L-glycine [cytoplasm] -> L-glycine [mitochondrion]. glycine transport, encoded by Q6CVY2_KLULA.
- L-glycine [mitochondrion] -> L-glycine [cytoplasm]. glycine transport (reversible), encoded by Q6CVY2_KLULA.
- H+ [cytoplasm] + L-glycine [cytoplasm] -> H+ [vacuole] + L-glycine [vacuole]. Glycine transport (vacuole), no gene assigned. NOTES: added after the Biolog update (PR #149); rhea:28899;L-glycine_N Source
- H+ [vacuole] + L-glycine [vacuole] -> H+ [cytoplasm] + L-glycine [cytoplasm]. Glycine transport (vacuole) (reversible), no gene assigned. NOTES: added after the Biolog update (PR #149); rhea:28899;L-glycine_N Source
- H2O + L-glycine + oxygen -> ammonium + glyoxylate + hydrogen peroxide in the cytoplasm. glycine:oxygen oxidoreductase (deaminating);Aminoacetic acid:oxygen oxidoreductase (deaminating) (EC 1.4.3.19, 1.4.3.3), encoded by KLLA0_A02475g or KLLA0_A08492g or KLLA0_D07568g.
- H+ [cytoplasm] + L-glycine [cytoplasm] -> H+ [extracellular] + L-glycine [extracellular]. glycine transport (reversible), encoded by KLLA0_B14685g or Q6CIW6_KLULA or KLLA0_C01606g or Q6CW55_KLULA or Q6CX68_KLULA or KLLA0_A06886g or Q6CX27_KLULA or F2Z615_KLULA or KLLA0_F01012g.
- H+ [extracellular] + L-glycine [extracellular] -> H+ [cytoplasm] + L-glycine [cytoplasm]. glycine transport, encoded by KLLA0_B14685g or Q6CIW6_KLULA or KLLA0_C01606g or Q6CW55_KLULA or Q6CX68_KLULA or KLLA0_A06886g or Q6CX27_KLULA or F2Z615_KLULA or KLLA0_F01012g.
- L-glycine + S-Substituted L-cysteine -> H2O + R-S-Cysteinylglycine in the cytoplasm. Cys-Gly metallodipeptidase DUG1 (EC 3.4.13.-) (Deficient in utilization of glutathione protein 1) (GSH degradosomal complex subunit DUG1) (reversible), encoded by Q6CYE6_KLULA. NOTES: added after new annotation (PR #142)
- H2O + R-S-Cysteinylglycine -> L-glycine + S-Substituted L-cysteine in the cytoplasm. Cys-Gly metallodipeptidase DUG1 (EC 3.4.13.-) (Deficient in utilization of glutathione protein 1) (GSH degradosomal complex subunit DUG1), encoded by Q6CYE6_KLULA. NOTES: added after new annotation (PR #142)
- L-glycine + NAD + Sulfur donor + 9.5785e-05 prot_Q6CYI1 -> 3 H2O + nicotinamide + ADP-5-ethyl-4-methylthiazole-2-carboxylate in the cytoplasm. Thiamine thiazole synthase (Thiazole biosynthetic enzyme) (No1), encoded by THI4.
- nicotinamide [cytoplasm] -> nicotinamide [nucleus]. nicotinamide diffusion, no gene assigned.
- nicotinamide [nucleus] -> nicotinamide [cytoplasm]. nicotinamide diffusion (reversible), no gene assigned.
- nicotinamide + S-adenosyl-L-methionine + 3.9683e-05 prot_Q6CUI0 -> 1-methylnicotinamide + S-adenosyl-L-homocysteine in the cytoplasm. nicotinamide N-methyltransferase (No1), encoded by EFM7_KLULA.
- S-adenosyl-L-homocysteine [cytoplasm] -> S-adenosyl-L-homocysteine [mitochondrion]. S-adenosyl-L-homocysteine transport, no gene assigned.
- S-adenosyl-L-homocysteine [mitochondrion] -> S-adenosyl-L-homocysteine [cytoplasm]. S-adenosyl-L-homocysteine transport (reversible), no gene assigned.
- S-adenosyl-L-homocysteine [cytoplasm] -> S-adenosyl-L-homocysteine [endoplasmic reticulum membrane]. S-adenosyl-L-homocysteine transport, cytoplasm-ER membrane, no gene assigned.
- S-adenosyl-L-homocysteine [endoplasmic reticulum membrane] -> S-adenosyl-L-homocysteine [cytoplasm]. S-adenosyl-L-homocysteine transport, cytoplasm-ER membrane (reversible), no gene assigned.
- S-adenosyl-L-homocysteine + Protein C-terminal S-farnesyl-L-cysteine methyl ester -> S-adenosyl-L-methionine + Protein C-terminal S-farnesyl-L-cysteine in the cytoplasm. S-Adenosyl-L-methionine:protein-C-terminal-S-farnesyl-L-cysteine O-methyltransferase (reversible) (EC 2.1.1.100), encoded by Q6CY94_KLULA. NOTES: added after new annotation (PR #142)
- (2R,3S)-3-isopropylmalate + S-adenosyl-L-methionine -> 3-hydroxy-2-isopropyl-4-methoxy-4-oxobutanoate + S-adenosyl-L-homocysteine in the cytoplasm. 3-isopropylmalate 3-methyltransferase (EC 2.1.1.145), encoded by Q6CSU1_KLULA.
- H+ + S-adenosyl-L-homocysteine + anserine -> S-adenosyl-L-methionine + carnosine in the cytoplasm. S-adenosyl-L-methionine:carnosine N-methyltransferase (reversible) (EC 2.1.1.22), encoded by KLLA0_C13750g. NOTES: added after new annotation (PR #142)
- L-histidine + S-adenosyl-L-methionine -> H+ + N(pros)-methyl-L-histidine + S-adenosyl-L-homocysteine in the cytoplasm. hnRNP arginine N-methyltransferase (EC 2.1.1.-), encoded by Q6CW42_KLULA.
- S-adenosyl-L-methionine + trans-aconitate -> (2E)-3-(methoxycarbonyl)pent-2-enedioic acid + S-adenosyl-L-homocysteine in the cytoplasm. trans-aconitate 3-methyltransferase (EC 2.1.1.145), encoded by Q6CSU1_KLULA.
- S-adenosyl-L-methionine [cytoplasm] -> S-adenosyl-L-methionine [mitochondrion]. S-adenosyl-L-methionine transport, encoded by Q6CS09_KLULA.
- S-adenosyl-L-methionine [mitochondrion] -> S-adenosyl-L-methionine [cytoplasm]. S-adenosyl-L-methionine transport (reversible), encoded by Q6CS09_KLULA.
- oxygen + S-adenosyl-L-methionine + zymosterol -> ergosta-5,7,22,24(28)-tetraen-3beta-ol + H+ + 2 H2O + S-adenosyl-L-homocysteine in the cytoplasm. cholestenol delta-isomerase, lumped reaction, no gene assigned.
- ergosta-5,7,22,24(28)-tetraen-3beta-ol [cytoplasm] -> ergosta-5,7,22,24(28)-tetraen-3beta-ol [endoplasmic reticulum]. ergosta-5,6,22,24,(28)-tetraen-3beta-ol transport, no gene assigned.
- ergosta-5,7,22,24(28)-tetraen-3beta-ol [endoplasmic reticulum] -> ergosta-5,7,22,24(28)-tetraen-3beta-ol [cytoplasm]. ergosta-5,6,22,24,(28)-tetraen-3beta-ol transport (reversible), no gene assigned.
- ergosta-5,7,22,24(28)-tetraen-3beta-ol [cytoplasm] -> ergosta-5,7,22,24(28)-tetraen-3beta-ol [extracellular]. ergosta-5,7,22,24(28)-tetraen-3beta-ol transport (reversible), no gene assigned.
- ergosta-5,7,22,24(28)-tetraen-3beta-ol [extracellular] -> ergosta-5,7,22,24(28)-tetraen-3beta-ol [cytoplasm]. ergosta-5,7,22,24(28)-tetraen-3beta-ol transport, no gene assigned.
- S-adenosyl-L-methionine [cytoplasm] -> S-adenosyl-L-methionine [endoplasmic reticulum membrane]. S-adenosyl-L-methionine transport, cytoplasm-ER membrane, no gene assigned.
- S-adenosyl-L-methionine [endoplasmic reticulum membrane] -> S-adenosyl-L-methionine [cytoplasm]. S-adenosyl-L-methionine transport, cytoplasm-ER membrane (reversible), no gene assigned.
- S-adenosyl-L-methionine + Protein C-terminal S-farnesyl-L-cysteine -> S-adenosyl-L-homocysteine + Protein C-terminal S-farnesyl-L-cysteine methyl ester in the cytoplasm. S-Adenosyl-L-methionine:protein-C-terminal-S-farnesyl-L-cysteine O-methyltransferase (EC 2.1.1.100), encoded by Q6CY94_KLULA. NOTES: added after new annotation (PR #142)
- S-adenosyl-L-methionine + carnosine -> H+ + S-adenosyl-L-homocysteine + anserine in the cytoplasm. S-adenosyl-L-methionine:carnosine N-methyltransferase (EC 2.1.1.22), encoded by KLLA0_C13750g. NOTES: added after new annotation (PR #142)
- S-adenosyl-L-methionine [cytoplasm] -> S-adenosyl-L-methionine [nucleus]. S-adenosyl-L-methionine transport, no gene assigned. NOTES: added after Gapfilling (PR #185); MNXR95809
- S-adenosyl-L-methionine [nucleus] -> S-adenosyl-L-methionine [cytoplasm]. S-adenosyl-L-methionine transport (reversible), no gene assigned. NOTES: added after Gapfilling (PR #185); MNXR95809
- 2-(3-amino-3-carboxypropyl)-L-histidine + S-adenosyl-L-methionine + 3.9683e-05 prot_Q6CIZ1 -> 2-[3-carboxy-3-(methylammonio)propyl]-L-histidine + H+ + S-adenosyl-L-homocysteine in the cytoplasm. diphthine synthase (No1), encoded by DPH5.
- S-adenosyl-L-methionine + L-lysine-[histone] -> pmet_r_4193 in the nucleus. S-Adenosyl-L-methionine:histone-L-lysine N6-methyltransferase (arm), encoded by SET2 or DOT1 or Q6CIT3_KLULA or SET1.
- pmet_r_4193 [nucleus] + 3.9683e-05 prot_Q6CXP5 [cytoplasm] -> H+ [nucleus] + S-adenosyl-L-homocysteine [nucleus] + N6-methyl-L-lysine-[histone] [nucleus]. S-Adenosyl-L-methionine:histone-L-lysine N6-methyltransferase (No1), encoded by SET2.
- H+ + S-adenosyl-L-homocysteine + N6-methyl-L-lysine-[histone] -> pmet_r_4193_REV in the nucleus. S-Adenosyl-L-methionine:histone-L-lysine N6-methyltransferase (reversible) (arm), encoded by SET2 or DOT1 or Q6CIT3_KLULA or SET1.
- 3.9683e-05 prot_Q6CXP5 [cytoplasm] + pmet_r_4193_REV [nucleus] -> S-adenosyl-L-methionine [nucleus] + L-lysine-[histone] [nucleus]. S-Adenosyl-L-methionine:histone-L-lysine N6-methyltransferase (reversible) (No1), encoded by SET2.
- 3.9683e-05 prot_Q6CWV1 [cytoplasm] + pmet_r_4193_REV [nucleus] -> S-adenosyl-L-methionine [nucleus] + L-lysine-[histone] [nucleus]. S-Adenosyl-L-methionine:histone-L-lysine N6-methyltransferase (reversible) (No2), encoded by DOT1.
- 3.9683e-05 prot_Q6CIT3 [cytoplasm] + pmet_r_4193_REV [nucleus] -> S-adenosyl-L-methionine [nucleus] + L-lysine-[histone] [nucleus]. S-Adenosyl-L-methionine:histone-L-lysine N6-methyltransferase (reversible) (No3), encoded by Q6CIT3_KLULA.
- 3.9683e-05 prot_Q6CIT4 [cytoplasm] + pmet_r_4193_REV [nucleus] -> S-adenosyl-L-methionine [nucleus] + L-lysine-[histone] [nucleus]. S-Adenosyl-L-methionine:histone-L-lysine N6-methyltransferase (reversible) (No4), encoded by SET1.
- pmet_r_4193 [nucleus] + 3.9683e-05 prot_Q6CWV1 [cytoplasm] -> H+ [nucleus] + S-adenosyl-L-homocysteine [nucleus] + N6-methyl-L-lysine-[histone] [nucleus]. S-Adenosyl-L-methionine:histone-L-lysine N6-methyltransferase (No2), encoded by DOT1.
- pmet_r_4193 [nucleus] + 3.9683e-05 prot_Q6CIT3 [cytoplasm] -> H+ [nucleus] + S-adenosyl-L-homocysteine [nucleus] + N6-methyl-L-lysine-[histone] [nucleus]. S-Adenosyl-L-methionine:histone-L-lysine N6-methyltransferase (No3), encoded by Q6CIT3_KLULA.
- pmet_r_4193 [nucleus] + 3.9683e-05 prot_Q6CIT4 [cytoplasm] -> H+ [nucleus] + S-adenosyl-L-homocysteine [nucleus] + N6-methyl-L-lysine-[histone] [nucleus]. S-Adenosyl-L-methionine:histone-L-lysine N6-methyltransferase (No4), encoded by SET1.
- 2 S-adenosyl-L-methionine [mitochondrion] + Protein N6-(octanoyl)lysine [mitochondrion] + 2 Sulfur donor [mitochondrion] + 5.2312e-08 prot_Q6CLS2 [cytoplasm] -> 2 L-methionine [mitochondrion] + Protein N6-(lipoyl)lysine [mitochondrion] + 2 5'-Deoxyadenosine [mitochondrion]. protein N6-(octanoyl)lysine:sulfur sulfurtransferase (No1), encoded by LIPA_KLULA.
- L-methionine [mitochondrion] -> L-methionine [cytoplasm]. methionine transport, encoded by KLLA0_C01606g or Q6CW55_KLULA or Q6CX68_KLULA or KLLA0_A06886g or Q6CX27_KLULA or KLLA0_F01012g.
- 2 L-methionine [mitochondrion] + Protein N6-(lipoyl)lysine [mitochondrion] + 2 5'-Deoxyadenosine [mitochondrion] + 5.2312e-08 prot_Q6CLS2 [cytoplasm] -> 2 S-adenosyl-L-methionine [mitochondrion] + Protein N6-(octanoyl)lysine [mitochondrion] + 2 Sulfur donor [mitochondrion]. protein N6-(octanoyl)lysine:sulfur sulfurtransferase (reversible) (No1), encoded by LIPA_KLULA.
- octanoyl-ACP [mitochondrion] + 2 S-adenosyl-L-methionine [mitochondrion] + 2 Sulfur donor [mitochondrion] + 5.2312e-08 prot_Q6CLS2 [cytoplasm] -> 2 L-methionine [mitochondrion] + Lipoyl-[acp] [mitochondrion] + 2 5'-Deoxyadenosine [mitochondrion]. octanoyl-[acp]:sulfur sulfurtransferase (No1), encoded by LIPA_KLULA.
- 2 L-methionine [mitochondrion] + Lipoyl-[acp] [mitochondrion] + 2 5'-Deoxyadenosine [mitochondrion] + 5.2312e-08 prot_Q6CLS2 [cytoplasm] -> octanoyl-ACP [mitochondrion] + 2 S-adenosyl-L-methionine [mitochondrion] + 2 Sulfur donor [mitochondrion]. octanoyl-[acp]:sulfur sulfurtransferase (reversible) (No1), encoded by LIPA_KLULA.
- octanoyl-ACP [mitochondrion] + Apoprotein [mitochondrion] + 2.0129e-05 prot_O13476 [cytoplasm] -> ACP1 [mitochondrion] + Protein N6-(octanoyl)lysine [mitochondrion]. octanoyl-[acp]:protein N6-octanoyltransferase (No1), encoded by LIPB_KLULA.
- ACP1 [mitochondrion] + Protein N6-(octanoyl)lysine [mitochondrion] + 2.0129e-05 prot_O13476 [cytoplasm] -> octanoyl-ACP [mitochondrion] + Apoprotein [mitochondrion]. octanoyl-[acp]:protein N6-octanoyltransferase (reversible) (No1), encoded by LIPB_KLULA.
- Apoprotein [mitochondrion] + Lipoyl-[acp] [mitochondrion] + 2.0129e-05 prot_O13476 [cytoplasm] -> ACP1 [mitochondrion] + Protein N6-(lipoyl)lysine [mitochondrion]. lipoyl-[acp]:protein N6-lipoyltransferase (No1), encoded by LIPB_KLULA.
- ACP1 [mitochondrion] + Protein N6-(lipoyl)lysine [mitochondrion] + 2.0129e-05 prot_O13476 [cytoplasm] -> Apoprotein [mitochondrion] + Lipoyl-[acp] [mitochondrion]. lipoyl-[acp]:protein N6-lipoyltransferase (reversible) (No1), encoded by LIPB_KLULA.
- 3 H2O + nicotinamide + ADP-5-ethyl-4-methylthiazole-2-carboxylate + 0.013889 prot_Q6CYI1 -> L-glycine + NAD + Sulfur donor in the cytoplasm. Thiamine thiazole synthase (Thiazole biosynthetic enzyme) (reversible) (No1), encoded by THI4.
- ADP + D-ribulose 5-phosphate + H+ -> ATP + D-ribulose in the cytoplasm. ATP:D-ribulose 5-phosphotransferase (EC 2.7.1.16, 2.7.1.47), encoded by KLLA0_F19041g. NOTES: added after Gapfilling;
- H+ + NADH + D-ribulose -> NAD + D-arabinitol in the cytoplasm. D-arabinitol:D+ 2-oxidoreductase (D-ribulose-forming) (reversible) (EC 1.1.1.250), encoded by KLLA0_A11352g.
- NAD + D-arabinitol -> D-xylulose + H+ + NADH in the cytoplasm. D-arabinitol:NAT 4-oxidoreductase (EC 1.1.1.11), no gene assigned. NOTES: added after the Biolog update (PR #149); rhea:17921;D-arabinose_C Source
- NAD + D-arabinitol -> H+ + NADH + D-ribulose in the cytoplasm. D-arabinitol:D+ 2-oxidoreductase (D-ribulose-forming) (EC 1.1.1.250), encoded by KLLA0_A11352g.
- ATP + D-ribulose -> ADP + D-ribulose 5-phosphate + H+ in the cytoplasm. ATP:D-ribulose 5-phosphotransferase (reversible) (EC 2.7.1.16, 2.7.1.47), encoded by KLLA0_F19041g. NOTES: added after Gapfilling;
- H2O + L-glutamine -> ammonium + L-glutamate in the cytoplasm. glutaminase, encoded by KLLA0_A00352g.
- H+ [vacuole] + L-glutamine [cytoplasm] -> H+ [cytoplasm] + L-glutamine [vacuole]. L-glutamine transport, encoded by Q6CRE1_KLULA.
- L-glutamine [cytoplasm] -> L-glutamine [nucleus]. L-glutamine transport, no gene assigned.
- L-glutamine [nucleus] -> L-glutamine [cytoplasm]. L-glutamine transport (reversible), no gene assigned.
- L-glutamine [cytoplasm] -> L-glutamine [mitochondrion]. L-glutamine transport, no gene assigned. NOTES: added after Gapfilling (PR #185); MNXR100259
- L-glutamine [mitochondrion] -> L-glutamine [cytoplasm]. L-glutamine transport (reversible), no gene assigned. NOTES: added after Gapfilling (PR #185); MNXR100259
- H+ [cytoplasm] + L-glutamine [cytoplasm] -> H+ [extracellular] + L-glutamine [extracellular]. L-glutamine transport (reversible), encoded by KLLA0_C01606g or Q6CW55_KLULA or Q6CX68_KLULA or KLLA0_A06886g or Q6CX27_KLULA or F2Z615_KLULA or KLLA0_F01012g.
- H+ [extracellular] + L-glutamine [extracellular] -> H+ [cytoplasm] + L-glutamine [cytoplasm]. L-glutamine transport, encoded by KLLA0_C01606g or Q6CW55_KLULA or Q6CX68_KLULA or KLLA0_A06886g or Q6CX27_KLULA or F2Z615_KLULA or KLLA0_F01012g.
- ATP [mitochondrion] + H2O [mitochondrion] + L-glutamyl-tRNA(Gln) [mitochondrion] + L-glutamine [mitochondrion] + 4.3403e-05 prot_Q6CMF5 [cytoplasm] -> ADP [mitochondrion] + 2 H+ [mitochondrion] + L-glutamate [mitochondrion] + phosphate [mitochondrion] + Gln-tRNA(Gln) [mitochondrion]. Glutamyl-tRNA(Gln) amidotransferase subunit B, mitochondrial (Glu-AdT subunit B) (EC 6.3.5.-) (Cytochrome c oxidase assembly factor PET112) (No1), encoded by GATB_KLULA.
- uracil + aldehydo-D-ribose 5-phosphate -> H2O + pseudouridine 5'-phosphate in the cytoplasm. uracil hydro-lyase (adding D-ribose 5-phosphate;pseudouridine-5'-phosphate-forming) (EC 4.2.1.70), encoded by KLLA0_B04004g.
- H2O + pseudouridine 5'-phosphate -> uracil + aldehydo-D-ribose 5-phosphate in the cytoplasm. uracil hydro-lyase (adding D-ribose 5-phosphate;pseudouridine-5'-phosphate-forming) (reversible) (EC 4.2.1.70), encoded by KLLA0_B04004g.
- ribose-5-phosphate + uracil -> pmet_r_1095 in the cytoplasm. yUMP synthetase (arm), encoded by Q6CN93_KLULA or Q6CNE6_KLULA or PUS1.
- pmet_r_1095 + 7.6947e-07 prot_Q6CN93 -> H2O + pseudouridine 5'-phosphate in the cytoplasm. yUMP synthetase (No1), encoded by Q6CN93_KLULA.
- H2O + pseudouridine 5'-phosphate -> pmet_r_1095_REV in the cytoplasm. yUMP synthetase (reversible) (arm), encoded by Q6CN93_KLULA or Q6CNE6_KLULA or PUS1.
- 7.6947e-07 prot_Q6CN93 + pmet_r_1095_REV -> ribose-5-phosphate + uracil in the cytoplasm. yUMP synthetase (reversible) (No1), encoded by Q6CN93_KLULA.
- 7.6947e-07 prot_Q6CNE6 + pmet_r_1095_REV -> ribose-5-phosphate + uracil in the cytoplasm. yUMP synthetase (reversible) (No2), encoded by Q6CNE6_KLULA.
- 7.6947e-07 prot_Q6CWQ8 + pmet_r_1095_REV -> ribose-5-phosphate + uracil in the cytoplasm. yUMP synthetase (reversible) (No3), encoded by PUS1.
- pmet_r_1095 + 7.6947e-07 prot_Q6CNE6 -> H2O + pseudouridine 5'-phosphate in the cytoplasm. yUMP synthetase (No2), encoded by Q6CNE6_KLULA.
- pmet_r_1095 + 7.6947e-07 prot_Q6CWQ8 -> H2O + pseudouridine 5'-phosphate in the cytoplasm. yUMP synthetase (No3), encoded by PUS1.
- H2O + NAD + 6-acetamido-2-oxohexanoate -> carbon dioxide + H+ + NADH + 5-acetamidopentanoate in the cytoplasm. r_5215 (EC 1.2.4.-), no gene assigned. NOTES: added after Gapfilling;
- H2O + 5-acetamidopentanoate -> acetate + 5-aminopentanoate in the cytoplasm. 5-Acetamidopentanoate amidohydrolase (EC 3.5.1.63), no gene assigned. NOTES: added after Gapfilling;
- H+ + 3-oxopropanoate -> acetaldehyde + carbon dioxide in the cytoplasm. 3-oxopropanoate carboxy-lyase (EC 4.1.1.-, 4.2.1.155), no gene assigned. NOTES: metabolites observed in metabolomics data (PR #156)
- H+ [cytoplasm] + 3-oxalomalate(3-) [cytoplasm] -> H+ [extracellular] + 3-oxalomalate(3-) [extracellular]. 3-Oxalomalate transport via proton symport (reversible), no gene assigned. NOTES: added after the Biolog update (PR #149); seed:rxn12545;3-oxalomalate(3-)_C Source
- H+ [extracellular] + 3-oxalomalate(3-) [extracellular] -> H+ [cytoplasm] + 3-oxalomalate(3-) [cytoplasm]. 3-Oxalomalate transport via proton symport, no gene assigned. NOTES: added after the Biolog update (PR #149); seed:rxn12545;3-oxalomalate(3-)_C Source
- citrate -> pmet_r_4262 in the mitochondrion. citrate hydroxymutase (arm), encoded by Q6CSW5_KLULA or Q6CUP0_KLULA.
- 1.382e-10 prot_Q6CSW5 [cytoplasm] + pmet_r_4262 [mitochondrion] -> isocitrate [mitochondrion]. citrate hydroxymutase (No1), encoded by Q6CSW5_KLULA.
- isocitrate -> pmet_r_4262_REV in the mitochondrion. citrate hydroxymutase (reversible) (arm), encoded by Q6CSW5_KLULA or Q6CUP0_KLULA.
- 1.382e-10 prot_Q6CSW5 [cytoplasm] + pmet_r_4262_REV [mitochondrion] -> citrate [mitochondrion]. citrate hydroxymutase (reversible) (No1), encoded by Q6CSW5_KLULA.
- 1.382e-10 prot_Q6CUP0 [cytoplasm] + pmet_r_4262_REV [mitochondrion] -> citrate [mitochondrion]. citrate hydroxymutase (reversible) (No2), encoded by Q6CUP0_KLULA.
- 1.382e-10 prot_Q6CUP0 [cytoplasm] + pmet_r_4262 [mitochondrion] -> isocitrate [mitochondrion]. citrate hydroxymutase (No2), encoded by Q6CUP0_KLULA.
- citrate [cytoplasm] -> citrate [extracellular]. citrate transport (reversible), no gene assigned.
- citrate [extracellular] -> citrate [cytoplasm]. citrate transport, no gene assigned.
- H+ [cytoplasm] + phosphoenolpyruvate [cytoplasm] -> H+ [extracellular] + phosphoenolpyruvate [extracellular]. Phosphoenolpyruvate transport in via proton symport (reversible), no gene assigned. NOTES: added after the Biolog update (PR #149); seed:rxn05630;phosphoenolpyruvate_P Source
- H+ [extracellular] + phosphoenolpyruvate [extracellular] -> H+ [cytoplasm] + phosphoenolpyruvate [cytoplasm]. Phosphoenolpyruvate transport in via proton symport, no gene assigned. NOTES: added after the Biolog update (PR #149); seed:rxn05630;phosphoenolpyruvate_P Source
- H+ [vacuole] + Ala-Leu [vacuole] -> H+ [cytoplasm] + Ala-Leu [cytoplasm]. Ala-Leu transport via proton symport (cytosol to vacuole) (reversible), no gene assigned. NOTES: added after the Biolog update (PR #149); Ala-Leu_N Source
- H+ [cytoplasm] + Ala-Leu [cytoplasm] -> H+ [vacuole] + Ala-Leu [vacuole]. Ala-Leu transport via proton symport (cytosol to vacuole), no gene assigned. NOTES: added after the Biolog update (PR #149); Ala-Leu_N Source
- H+ [cytoplasm] + Ala-Leu [cytoplasm] -> H+ [extracellular] + Ala-Leu [extracellular]. Ala-Leu transport via proton symport (extracellular to cytosol) (reversible), encoded by Q6CNF7_KLULA or Q6CS89_KLULA or KLLA0_D11330g. NOTES: added after the Biolog update (PR #149); Ala-Leu_N Source
- H+ [extracellular] + Ala-Leu [extracellular] -> H+ [cytoplasm] + Ala-Leu [cytoplasm]. Ala-Leu transport via proton symport (extracellular to cytosol), encoded by Q6CNF7_KLULA or Q6CS89_KLULA or KLLA0_D11330g. NOTES: added after the Biolog update (PR #149); Ala-Leu_N Source
- H+ [vacuole] + Ala-Gly [vacuole] -> H+ [cytoplasm] + Ala-Gly [cytoplasm]. L-alanylglycine transport via proton antiport (reversible), no gene assigned. NOTES: added after the Biolog update (PR #149); seed:rxn12625;Ala-Gly_N Source
- H+ [cytoplasm] + Ala-Gly [cytoplasm] -> H+ [vacuole] + Ala-Gly [vacuole]. L-alanylglycine transport via proton antiport, no gene assigned. NOTES: added after the Biolog update (PR #149); seed:rxn12625;Ala-Gly_N Source
- H+ [cytoplasm] + Ala-Gly [cytoplasm] -> H+ [extracellular] + Ala-Gly [extracellular]. L-alanylglycine transport via proton antiport (reversible), encoded by Q6CNF7_KLULA or Q6CS89_KLULA or KLLA0_D11330g. NOTES: added after the Biolog update (PR #149); seed:rxn12625;Ala-Gly_N Source
- H+ [extracellular] + Ala-Gly [extracellular] -> H+ [cytoplasm] + Ala-Gly [cytoplasm]. L-alanylglycine transport via proton antiport, encoded by Q6CNF7_KLULA or Q6CS89_KLULA or KLLA0_D11330g. NOTES: added after the Biolog update (PR #149); seed:rxn12625;Ala-Gly_N Source
- L-alanine + (sulfur carrier)-SH -> (sulfur carrier)-H + L-cysteine in the mitochondrion. L-cysteine:sulfur-acceptor sulfurtransferase (reversible) (EC 2.8.1.7), encoded by Q6CS10_KLULA. NOTES: added after new annotation (PR #142)
- FAD [mitochondrion] + succinate [mitochondrion] + 4.2215e-07 prot_Q6CJQ7 [cytoplasm] -> FADH2 [mitochondrion] + fumarate [mitochondrion]. fumarate reductase (reversible) (No1), encoded by Q6CJQ7_KLULA.
- FADH2 [mitochondrion] + fumarate [mitochondrion] + 4.2215e-07 prot_Q6CJQ7 [cytoplasm] -> FAD [mitochondrion] + succinate [mitochondrion]. fumarate reductase (No1), encoded by Q6CJQ7_KLULA.
- fumarate [mitochondrion] + H+ [mitochondrion] + NADH [mitochondrion] + 4.2215e-07 prot_Q6CJQ7 [cytoplasm] -> NAD [mitochondrion] + succinate [mitochondrion]. succinate:NAD+ oxidoreductase (No1), encoded by Q6CJQ7_KLULA.
- H+ [cytoplasm] + 2-aminobutanoate [cytoplasm] -> H+ [extracellular] + 2-aminobutanoate [extracellular]. 2-aminobutyrate transport (reversible), no gene assigned. NOTES: added after the Biolog update (PR #149); 2-aminobutanoate_N Source
- H+ [extracellular] + 2-aminobutanoate [extracellular] -> H+ [cytoplasm] + 2-aminobutanoate [cytoplasm]. 2-aminobutyrate transport, no gene assigned. NOTES: added after the Biolog update (PR #149); 2-aminobutanoate_N Source
- NADP(+) + pyridoxine -> H+ + NADPH + pyridoxal in the cytoplasm. Pyridoxine:NADP+ 4-oxidoreductase (EC 1.1.1.65), encoded by KLLA0_B09658g. NOTES: added after new annotation (PR #142)
- H+ + NADPH + pyridoxal -> NADP(+) + pyridoxine in the cytoplasm. Pyridoxine:NADP+ 4-oxidoreductase (reversible) (EC 1.1.1.65), encoded by KLLA0_B09658g. NOTES: added after new annotation (PR #142)
- NADP(+) + (R)-2,3-dihydroxy-3-methylbutanoate -> H+ + NADPH + 3-hydroxy-3-methyl-2-oxobutanoate in the cytoplasm. (R)-2,3-Dihydroxy-3-methylbutanoate:NADP+ oxidoreductase (isomerizing) (EC 1.1.1.86), no gene assigned. NOTES: metabolites observed in metabolomics data (PR #156)
- H+ + NADPH + 3-hydroxy-3-methyl-2-oxobutanoate -> NADP(+) + (R)-2,3-dihydroxy-3-methylbutanoate in the cytoplasm. (R)-2,3-Dihydroxy-3-methylbutanoate:NADP+ oxidoreductase (isomerizing) (reversible) (EC 1.1.1.86), no gene assigned. NOTES: metabolites observed in metabolomics data (PR #156)